EIF5A hypusination in Anseranas semipalmata

Class: Protein modification. Proteins placed by automatic annotation (unreviewed entries).

Member: deoxyhypusine monooxygenase (EC 1.14.99.29). Genes: Dohh (ANSSEM_R05425, A0A7K9VIS2)
  [eIF5A protein]-deoxyhypusine + AH2 + O2 = [eIF5A protein]-hypusine + A + H2O [RHEA:14101]
